Organism: Oncorhynchus tshawytscha. Proteins placed by automatic annotation (unreviewed entries).

Sub-pathway: N-acetyl-alpha-D-glucosamine 1-phosphate from alpha-D-glucosamine 6-phosphate (route I)
Step 1 of 2: glucosamine-phosphate N-acetyltransferase (EC 2.3.1.4). Genes: GNPNAT1 (A0A8C8FRB4)
  D-glucosamine 6-phosphate + acetyl-CoA = N-acetyl-D-glucosamine 6-phosphate + CoA + H(+) [RHEA:10292]
Step 2 of 2: phosphoacetylglucosamine mutase (EC 5.4.2.3). Genes: PGM3 (A0A8C8GZ09)
  N-acetyl-alpha-D-glucosamine 1-phosphate = N-acetyl-D-glucosamine 6-phosphate [RHEA:23804]

Sub-pathway: alpha-D-glucosamine 6-phosphate from D-fructose 6-phosphate
Step 1 of 1: glutamine--fructose-6-phosphate transaminase (isomerizing) (EC 2.6.1.16). Genes: GFPT1 (A0A8C8FF53), GFPT2 (A0A8C8FPL0)
  D-fructose 6-phosphate + L-glutamine = D-glucosamine 6-phosphate + L-glutamate [RHEA:13237]

Pathway: UDP-N-acetyl-alpha-D-glucosamine biosynthesis (nucleotide-sugar biosynthesis) in Oncorhynchus tshawytscha.
